EMBL GEMs Ehrlichia minasensis UFMG EV: Alanine and Aspartate Metabolism
Organism: Ehrlichia minasensis UFMG EV
3 reactions and 1 gene.
The model file names no subsystems; reactions are grouped by the subsystem or pathway that their identifiers have in BiGG, VMH, KEGG or MetaCyc, so a group may be only a fragment of its pathway.

1. Alanine racemase (ALAR), EC 5.1.1.1
   L-Alanine <=> D-Alanine  (cytosol)

2. Aspartate transaminase (ASPTA), EC 2.6.1.1
   2-Oxoglutarate + L-Aspartate <=> L-Glutamate + Oxaloacetate  (cytosol)
   Genes: WP_045171447.1

3. E L-alanine-alpha-keto acid aminotransferase (ASPTA6), EC 2.6.1.12
   L-Alanine + Oxaloacetate <=> L-Aspartate + Pyruvate  (cytosol)